Dolichyl-diphosphooligosaccharide biosynthesis

Organism: Marchantia polymorpha
Source: Plant Reactome R-MPO-1119573; GO: oligosaccharide biosynthetic process (GO:0009312)

Inferred computationally, by protein orthology, from the curated rice pathway; names of forms and residue numbers follow that pathway's proteins.

Part of: Carbohydrate metabolism

Steps, following the curated links (steps without a link are placed after those that make their inputs):

(1) mannosyl-(N-acetylglucosaminyl)2-diphosphodolichol+GDP-D-mannose->(mannosyl)2-(N-acetylglucosaminyl)2-diphosphodolichol+GDP
Reaction: mannosyl-(N-acetylglucosaminyl)2-diphosphodolichol + GDP-Man → (mannosyl)2-(N-acetylglucosaminyl)2-diphosphodolichol + GDP
Compartment: cytosol
Catalysed by: Mannosyltransferase II, GDP-Man:Man(1)GlcNAc(2)-PP-Dol alpha-1,3-mannosyltransferase activity (EC 2.4.1.132)
Where:
  GDP-Man = GDP-alpha-D-mannose(2-)
  Mannosyltransferase II = any of Mp8g16130, Mp6g09400
Next: step 2

(2) (mannosyl)2-(N-acetylglucosaminyl)2-diphosphodolichol+GDP-D-mannose->(mannosyl)3-(N-acetylglucosaminyl)2-diphosphodolichol+GDP
Reaction: (mannosyl)2-(N-acetylglucosaminyl)2-diphosphodolichol + GDP-Man → (mannosyl)3-(N-acetylglucosaminyl)2-diphosphodolichol + GDP
Compartment: cytosol
Catalysed by: Mannosyltransferase II

(3) (mannosyl)6-(N-acetylglucosaminyl)2-diphosphodolichol+dolichyl beta-D-mannosyl phosphate->(mannosyl)7-(N-acetylglucosaminyl)2-diphosphodolichol+dolichyl-phosphate
Reaction: (mannosyl)6-(N-acetylglucosaminyl)2-diphosphodolichol + dolichyl beta-D-mannosyl phosphate → (mannosyl)7-(N-acetylglucosaminyl)2-diphosphodolichol + dolichyl-phosphate
Compartment: cytosol
Catalysed by: Mannosyltransferase II

(4) (mannosyl)8-(N-acetylglucosaminyl)2-diphosphodolichol+dolichyl beta-D-mannosyl phosphate->(mannosyl)9-(N-acetylglucosaminyl)2-diphosphodolichol+dolichyl-phosphate
Reaction: (mannosyl)8-(N-acetylglucosaminyl)2-diphosphodolichol + dolichyl beta-D-mannosyl phosphate → (mannosyl)9-(N-acetylglucosaminyl)2-diphosphodolichol + dolichyl-phosphate
Compartment: cytosol
Catalysed by: Mannosyltransferase II

(5) UDP-N-acetylglucosamine--dolichyl-phosphate N-acetylglucosaminephosphotransferase
Reaction: dolichyl-phosphate + UDP-GlcNAc → N-acetylglucosaminyl-diphosphodolichol + UMP
Compartment: cytosol
Catalysed by: Mp4g08190, UDP-N-acetylglucosamine-dolichyl-phosphate N-acetylglucosaminephosphotransferase activity (EC 2.7.8.15)
Where:
  UDP-GlcNAc = UDP-N-acetyl-alpha-D-glucosamine(2-)
  UMP = uridine 5'-monophosphate(2-)

Genes (3): Mp4g08190, Mp6g09400, Mp8g16130